Organism: Luteibacter yeojuensis. Proteins placed by automatic annotation (unreviewed entries).

Member: enoyl-[acyl-carrier-protein] reductase (NADH) (EC 1.3.1.9); trans-2-enoyl-CoA reductase (NAD(+)) (EC 1.3.1.44). Genes: fabV (VI08_01990, A0A0F3L0B8), fabV (HBF32_06710, A0A7X5QTI4)
  a 2,3-saturated acyl-[ACP] + NAD(+) = a (2E)-enoyl-[ACP] + NADH + H(+) [RHEA:10240]
  a 2,3-saturated acyl-CoA + NAD(+) = a (2E)-enoyl-CoA + NADH + H(+) [RHEA:18177]
Member: beta-ketoacyl-[acyl-carrier-protein] synthase III (EC 2.3.1.180). Genes: fabH (HBF32_06505, A0A7X5QTP8)
  malonyl-[ACP] + acetyl-CoA + H(+) = 3-oxobutanoyl-[ACP] + CO2 + CoA [RHEA:12080]
Member: 3-oxoacyl-[acyl-carrier-protein] reductase (EC 1.1.1.100). Genes: fabG (VI08_01645, A0A0F3L3J6), fabG (HBF32_06495, A0A7X5QTF4)
  a (3R)-hydroxyacyl-[ACP] + NADP(+) = a 3-oxoacyl-[ACP] + NADPH + H(+) [RHEA:17397]
Member: beta-ketoacyl-[acyl-carrier-protein] synthase I (EC 2.3.1.41). Genes: VI08_17465 (A0A0F3KCC4)
  a fatty acyl-[ACP] + malonyl-[ACP] + H(+) = a 3-oxoacyl-[ACP] + holo-[ACP] + CO2 [RHEA:22836]
  (3Z)-decenoyl-[ACP] + malonyl-[ACP] + H(+) = 3-oxo-(5Z)-dodecenoyl-[ACP] + holo-[ACP] + CO2 [RHEA:54940]
Member: beta-ketoacyl-[acyl-carrier-protein] synthase I (EC 2.3.1.41); beta-ketoacyl-[acyl-carrier-protein] synthase II (EC 2.3.1.179). Genes: VI08_01635 (A0A0F3L122), fabF (HBF32_06485, A0A7X5QTI0)
  a fatty acyl-[ACP] + malonyl-[ACP] + H(+) = a 3-oxoacyl-[ACP] + holo-[ACP] + CO2 [RHEA:22836]
  (9Z)-hexadecenoyl-[ACP] + malonyl-[ACP] + H(+) = 3-oxo-(11Z)-octadecenoyl-[ACP] + holo-[ACP] + CO2 [RHEA:55040]
Other members. Genes: VI08_17470 (A0A0F3K907), acpP (VI08_17490, A0A0F3KCC8), VI08_15605 (A0A0F3KEN8), acpP (VI08_15600, A0A0F3KF71), VI08_08485 (A0A0F3KZ37), acpP (VI08_01640, A0A0F3L0C6), VI08_00700 (A0A0F3L1K8), HBF32_03525 (A0A7X5QSC7), acpP (HBF32_06490, A0A7X5QTP7), HBF32_07750 (A0A7X5QTZ3), acpP (HBF32_07685, A0A7X5QU64), HBF32_07705 (A0A7X5TPD7), HBF32_11345 (A0A7X5TQQ3), HBF32_12485 (A0A7X5TQX6), HBF32_16995 (A0A7X5TSA0)

Pathway: fatty acid biosynthesis (lipid metabolism) in Luteibacter yeojuensis.
